Regulon: Thecc1EG014288 targets
Species: Theobroma cacao
Database: PlantRegMap
Method: promoter scan with the factor's binding motif, no further support

Genes with the motif in their promoter (744):
Thecc1EG000001, Thecc1EG000038, Thecc1EG000116, Thecc1EG000172, Thecc1EG000186, Thecc1EG000294, Thecc1EG000348, Thecc1EG000355, Thecc1EG000452, Thecc1EG000506, Thecc1EG000598, Thecc1EG000735, Thecc1EG000736, Thecc1EG000737, Thecc1EG000740, Thecc1EG000810, Thecc1EG000812, Thecc1EG000813, Thecc1EG000815, Thecc1EG000906, Thecc1EG000926, Thecc1EG000930, Thecc1EG000967, Thecc1EG000979, Thecc1EG001008,
Thecc1EG001022, Thecc1EG001050, Thecc1EG001062, Thecc1EG001080, Thecc1EG001144, Thecc1EG001184, Thecc1EG001243, Thecc1EG001265, Thecc1EG001334, Thecc1EG001349, Thecc1EG001350, Thecc1EG001364, Thecc1EG001371, Thecc1EG001498, Thecc1EG001733, Thecc1EG001775, Thecc1EG001809, Thecc1EG001851, Thecc1EG001868, Thecc1EG001906, Thecc1EG001933, Thecc1EG002005, Thecc1EG002124, Thecc1EG002164, Thecc1EG002168,
Thecc1EG002199, Thecc1EG002299, Thecc1EG002384, Thecc1EG002413, Thecc1EG002434, Thecc1EG002435, Thecc1EG002654, Thecc1EG002665, Thecc1EG002784, Thecc1EG002805, Thecc1EG002988, Thecc1EG003585, Thecc1EG003618, Thecc1EG003654, Thecc1EG003655, Thecc1EG003807, Thecc1EG003838, Thecc1EG003843, Thecc1EG003892, Thecc1EG003989, Thecc1EG004064, Thecc1EG004200, Thecc1EG004280, Thecc1EG004494, Thecc1EG004496,
Thecc1EG004526, Thecc1EG004537, Thecc1EG004541, Thecc1EG004566, Thecc1EG004604, Thecc1EG004702, Thecc1EG004731, Thecc1EG004762, Thecc1EG004767, Thecc1EG004787, Thecc1EG004876, Thecc1EG004880, Thecc1EG004922, Thecc1EG004958, Thecc1EG004959, Thecc1EG005006, Thecc1EG005021, Thecc1EG005034, Thecc1EG005058, Thecc1EG005187, Thecc1EG005195, Thecc1EG005201, Thecc1EG005248, Thecc1EG005262, Thecc1EG005274,
Thecc1EG005349, Thecc1EG005447, Thecc1EG005461, Thecc1EG005482, Thecc1EG005524, Thecc1EG005552, Thecc1EG005567, Thecc1EG005607, Thecc1EG005608, Thecc1EG005686, Thecc1EG005716, Thecc1EG005789, Thecc1EG005790, Thecc1EG005818, Thecc1EG005877, Thecc1EG005886, Thecc1EG006029, Thecc1EG006178, Thecc1EG006250, Thecc1EG006251, Thecc1EG006317, Thecc1EG006386, Thecc1EG006414, Thecc1EG006426, Thecc1EG006625,
Thecc1EG006670, Thecc1EG006771, Thecc1EG006796, Thecc1EG006826, Thecc1EG006842, Thecc1EG006900, Thecc1EG006901, Thecc1EG006965, Thecc1EG007057, Thecc1EG007162, Thecc1EG007172, Thecc1EG007374, Thecc1EG007378, Thecc1EG007381, Thecc1EG007419, Thecc1EG007437, Thecc1EG007492, Thecc1EG007539, Thecc1EG007549, Thecc1EG007556, Thecc1EG007642, Thecc1EG007697, Thecc1EG007699, Thecc1EG007704, Thecc1EG007740,
Thecc1EG007767, Thecc1EG007807, Thecc1EG007843, Thecc1EG007936, Thecc1EG008076, Thecc1EG008086, Thecc1EG008099, Thecc1EG008267, Thecc1EG008268, Thecc1EG008270, Thecc1EG008431, Thecc1EG008432, Thecc1EG008611, Thecc1EG009328, Thecc1EG009418, Thecc1EG009524, Thecc1EG009557, Thecc1EG009681, Thecc1EG009683, Thecc1EG009707, Thecc1EG009743, Thecc1EG009759, Thecc1EG010134, Thecc1EG010250, Thecc1EG010304,
Thecc1EG010320, Thecc1EG010379, Thecc1EG010401, Thecc1EG010550, Thecc1EG010638, Thecc1EG010775, Thecc1EG010860, Thecc1EG010912, Thecc1EG010942, Thecc1EG010996, Thecc1EG011019, Thecc1EG011145, Thecc1EG011149, Thecc1EG011347, Thecc1EG011361, Thecc1EG011433, Thecc1EG011470, Thecc1EG011478, Thecc1EG011525, Thecc1EG011557, Thecc1EG011578, Thecc1EG011596, Thecc1EG011710, Thecc1EG011725, Thecc1EG011745,
Thecc1EG011754, Thecc1EG011779, Thecc1EG011780, Thecc1EG011886, Thecc1EG012133, Thecc1EG012326, Thecc1EG012333, Thecc1EG012562, Thecc1EG012666, Thecc1EG012711, Thecc1EG012768, Thecc1EG012821, Thecc1EG012838, Thecc1EG012902, Thecc1EG013099, Thecc1EG013382, Thecc1EG013468, Thecc1EG013549, Thecc1EG013626, Thecc1EG013758, Thecc1EG013888, Thecc1EG013943, Thecc1EG014044, Thecc1EG014083, Thecc1EG014170,
Thecc1EG014256, Thecc1EG014299, Thecc1EG014300, Thecc1EG014301, Thecc1EG014447, Thecc1EG014484, Thecc1EG014504, Thecc1EG014640, Thecc1EG014738, Thecc1EG014809, Thecc1EG014826, Thecc1EG014851, Thecc1EG014886, Thecc1EG014905, Thecc1EG014935, Thecc1EG014962, Thecc1EG014985, Thecc1EG015044, Thecc1EG015070, Thecc1EG015116, Thecc1EG015166, Thecc1EG015185, Thecc1EG015242, Thecc1EG015245, Thecc1EG015328,
Thecc1EG015379, Thecc1EG015429, Thecc1EG015482, Thecc1EG015513, Thecc1EG015589, Thecc1EG015590, Thecc1EG015610, Thecc1EG015612, Thecc1EG015641, Thecc1EG015648, Thecc1EG015705, Thecc1EG015766, Thecc1EG015776, Thecc1EG015804, Thecc1EG015815, Thecc1EG015816, Thecc1EG015836, Thecc1EG016022, Thecc1EG016039, Thecc1EG016115, Thecc1EG016233, Thecc1EG016273, Thecc1EG016291, Thecc1EG016309, Thecc1EG016315,
Thecc1EG016316, Thecc1EG016325, Thecc1EG016351, Thecc1EG016385, Thecc1EG016483, Thecc1EG016565, Thecc1EG016566, Thecc1EG016608, Thecc1EG016612, Thecc1EG016647, Thecc1EG016669, Thecc1EG016689, Thecc1EG016723, Thecc1EG016744, Thecc1EG016755, Thecc1EG016764, Thecc1EG017016, Thecc1EG017094, Thecc1EG017111, Thecc1EG017112, Thecc1EG017164, Thecc1EG017245, Thecc1EG017498, Thecc1EG017499, Thecc1EG017510,
Thecc1EG017531, Thecc1EG017644, Thecc1EG017906, Thecc1EG017990, Thecc1EG018051, Thecc1EG018124, Thecc1EG018126, Thecc1EG018127, Thecc1EG018191, Thecc1EG018290, Thecc1EG018320, Thecc1EG018409, Thecc1EG018410, Thecc1EG018478, Thecc1EG018545, Thecc1EG019092, Thecc1EG019130, Thecc1EG019131, Thecc1EG019172, Thecc1EG019173, Thecc1EG019300, Thecc1EG019302, Thecc1EG019361, Thecc1EG019421, Thecc1EG019538,
Thecc1EG019629, Thecc1EG019630, Thecc1EG019648, Thecc1EG019728, Thecc1EG019776, Thecc1EG020025, Thecc1EG020100, Thecc1EG020134, Thecc1EG020145, Thecc1EG020178, Thecc1EG020198, Thecc1EG020266, Thecc1EG020268, Thecc1EG020332, Thecc1EG020384, Thecc1EG020433, Thecc1EG020437, Thecc1EG020473, Thecc1EG020493, Thecc1EG020715, Thecc1EG020732, Thecc1EG020756, Thecc1EG020766, Thecc1EG020776, Thecc1EG020859,
Thecc1EG021033, Thecc1EG021044, Thecc1EG021045, Thecc1EG021091, Thecc1EG021133, Thecc1EG021210, Thecc1EG021241, Thecc1EG021245, Thecc1EG021327, Thecc1EG021341, Thecc1EG021355, Thecc1EG021387, Thecc1EG021412, Thecc1EG021413, Thecc1EG021434, Thecc1EG021527, Thecc1EG021567, Thecc1EG021588, Thecc1EG021594, Thecc1EG021658, Thecc1EG021715, Thecc1EG021723, Thecc1EG021762, Thecc1EG021901, Thecc1EG021910,
Thecc1EG021937, Thecc1EG021938, Thecc1EG021944, Thecc1EG021990, Thecc1EG022003, Thecc1EG022010, Thecc1EG022022, Thecc1EG022090, Thecc1EG022280, Thecc1EG022290, Thecc1EG022331, Thecc1EG022433, Thecc1EG022501, Thecc1EG022545, Thecc1EG022547, Thecc1EG022756, Thecc1EG022792, Thecc1EG022891, Thecc1EG022950, Thecc1EG022977, Thecc1EG023089, Thecc1EG023137, Thecc1EG023171, Thecc1EG023189, Thecc1EG023328,
Thecc1EG023426, Thecc1EG023509, Thecc1EG023542, Thecc1EG023620, Thecc1EG023639, Thecc1EG023665, Thecc1EG023738, Thecc1EG023741, Thecc1EG023795, Thecc1EG023801, Thecc1EG023893, Thecc1EG023991, Thecc1EG024019, Thecc1EG024167, Thecc1EG024491, Thecc1EG024509, Thecc1EG024639, Thecc1EG024755, Thecc1EG024758, Thecc1EG024761, Thecc1EG024785, Thecc1EG024797, Thecc1EG024943, Thecc1EG025047, Thecc1EG025196,
Thecc1EG025267, Thecc1EG025345, Thecc1EG025490, Thecc1EG025784, Thecc1EG025808, Thecc1EG025852, Thecc1EG025914, Thecc1EG025929, Thecc1EG025990, Thecc1EG026017, Thecc1EG026165, Thecc1EG026262, Thecc1EG026726, Thecc1EG026765, Thecc1EG026840, Thecc1EG026946, Thecc1EG027292, Thecc1EG027303, Thecc1EG027350, Thecc1EG027401, Thecc1EG027548, Thecc1EG027675, Thecc1EG027773, Thecc1EG027978, Thecc1EG028016,
Thecc1EG028132, Thecc1EG028172, Thecc1EG028331, Thecc1EG028416, Thecc1EG028479, Thecc1EG028490, Thecc1EG028515, Thecc1EG028547, Thecc1EG028587, Thecc1EG028740, Thecc1EG028763, Thecc1EG028791, Thecc1EG028860, Thecc1EG028981, Thecc1EG029069, Thecc1EG029073, Thecc1EG029105, Thecc1EG029106, Thecc1EG029145, Thecc1EG029245, Thecc1EG029402, Thecc1EG029589, Thecc1EG029605, Thecc1EG029682, Thecc1EG029683,
Thecc1EG029704, Thecc1EG029740, Thecc1EG029766, Thecc1EG029800, Thecc1EG029805, Thecc1EG029810, Thecc1EG029824, Thecc1EG029830, Thecc1EG029844, Thecc1EG029853, Thecc1EG029931, Thecc1EG029962, Thecc1EG030005, Thecc1EG030006, Thecc1EG030160, Thecc1EG030254, Thecc1EG030256, Thecc1EG030376, Thecc1EG030377, Thecc1EG030393, Thecc1EG030401, Thecc1EG030478, Thecc1EG030632, Thecc1EG030649, Thecc1EG030773,
Thecc1EG030818, Thecc1EG030862, Thecc1EG031201, Thecc1EG031363, Thecc1EG031364, Thecc1EG031607, Thecc1EG031672, Thecc1EG031892, Thecc1EG031976, Thecc1EG032001, Thecc1EG032114, Thecc1EG032232, Thecc1EG032315, Thecc1EG032411, Thecc1EG032557, Thecc1EG033008, Thecc1EG033009, Thecc1EG033021, Thecc1EG033102, Thecc1EG033152, Thecc1EG033298, Thecc1EG033540, Thecc1EG033734, Thecc1EG033774, Thecc1EG033869,
Thecc1EG033941, Thecc1EG033958, Thecc1EG033962, Thecc1EG033966, Thecc1EG033981, Thecc1EG034024, Thecc1EG034048, Thecc1EG034076, Thecc1EG034095, Thecc1EG034103, Thecc1EG034120, Thecc1EG034141, Thecc1EG034151, Thecc1EG034171, Thecc1EG034192, Thecc1EG034213, Thecc1EG034243, Thecc1EG034265, Thecc1EG034286, Thecc1EG034331, Thecc1EG034334, Thecc1EG034489, Thecc1EG034494, Thecc1EG034524, Thecc1EG034531,
Thecc1EG034599, Thecc1EG034606, Thecc1EG034607, Thecc1EG034644, Thecc1EG034695, Thecc1EG034696, Thecc1EG034812, Thecc1EG034813, Thecc1EG034839, Thecc1EG034854, Thecc1EG034869, Thecc1EG034875, Thecc1EG034891, Thecc1EG034892, Thecc1EG034912, Thecc1EG034935, Thecc1EG034945, Thecc1EG034967, Thecc1EG034993, Thecc1EG034997, Thecc1EG035102, Thecc1EG035182, Thecc1EG035208, Thecc1EG035243, Thecc1EG035317,
Thecc1EG035319, Thecc1EG035524, Thecc1EG035660, Thecc1EG035988, Thecc1EG036028, Thecc1EG036604, Thecc1EG036791, Thecc1EG036819, Thecc1EG036832, Thecc1EG036848, Thecc1EG036849, Thecc1EG036860, Thecc1EG036904, Thecc1EG036912, Thecc1EG036919, Thecc1EG036954, Thecc1EG036979, Thecc1EG036981, Thecc1EG037153, Thecc1EG037198, Thecc1EG037207, Thecc1EG037249, Thecc1EG037257, Thecc1EG037283, Thecc1EG037302,
Thecc1EG037307, Thecc1EG037331, Thecc1EG037438, Thecc1EG037463, Thecc1EG037492, Thecc1EG037495, Thecc1EG037555, Thecc1EG037576, Thecc1EG037640, Thecc1EG037677, Thecc1EG037684, Thecc1EG037694, Thecc1EG037765, Thecc1EG037790, Thecc1EG037799, Thecc1EG037828, Thecc1EG037875, Thecc1EG037888, Thecc1EG037892, Thecc1EG037911, Thecc1EG037948, Thecc1EG038052, Thecc1EG038095, Thecc1EG038143, Thecc1EG038151,
Thecc1EG038167, Thecc1EG038194, Thecc1EG038199, Thecc1EG038258, Thecc1EG038366, Thecc1EG038392, Thecc1EG038396, Thecc1EG038453, Thecc1EG038478, Thecc1EG038587, Thecc1EG038644, Thecc1EG038694, Thecc1EG038703, Thecc1EG038772, Thecc1EG038803, Thecc1EG038806, Thecc1EG038812, Thecc1EG038839, Thecc1EG038909, Thecc1EG039169, Thecc1EG039279, Thecc1EG039452, Thecc1EG039500, Thecc1EG039688, Thecc1EG039837,
Thecc1EG039855, Thecc1EG039967, Thecc1EG040176, Thecc1EG040183, Thecc1EG040202, Thecc1EG040251, Thecc1EG040384, Thecc1EG040439, Thecc1EG040599, Thecc1EG040613, Thecc1EG040690, Thecc1EG040698, Thecc1EG040782, Thecc1EG040847, Thecc1EG041026, Thecc1EG041105, Thecc1EG041140, Thecc1EG041268, Thecc1EG041286, Thecc1EG041320, Thecc1EG041337, Thecc1EG041338, Thecc1EG041430, Thecc1EG041432, Thecc1EG041461,
Thecc1EG041470, Thecc1EG041481, Thecc1EG041647, Thecc1EG041711, Thecc1EG041779, Thecc1EG041790, Thecc1EG041809, Thecc1EG041867, Thecc1EG041895, Thecc1EG041903, Thecc1EG041938, Thecc1EG041952, Thecc1EG041972, Thecc1EG041976, Thecc1EG042001, Thecc1EG042003, Thecc1EG042017, Thecc1EG042034, Thecc1EG042055, Thecc1EG042068, Thecc1EG042127, Thecc1EG042203, Thecc1EG042213, Thecc1EG042367, Thecc1EG042409,
Thecc1EG042699, Thecc1EG042729, Thecc1EG042961, Thecc1EG043004, Thecc1EG043006, Thecc1EG043120, Thecc1EG043414, Thecc1EG043415, Thecc1EG043533, Thecc1EG043566, Thecc1EG043606, Thecc1EG043681, Thecc1EG043851, Thecc1EG044094, Thecc1EG044253, Thecc1EG044398, Thecc1EG044607, Thecc1EG044781, Thecc1EG044963, Thecc1EG045034, Thecc1EG045344, Thecc1EG045421, Thecc1EG045429, Thecc1EG045491, Thecc1EG045585,
Thecc1EG045586, Thecc1EG045592, Thecc1EG045595, Thecc1EG045887, Thecc1EG046344, Thecc1EG046683, Thecc1EG046770, Thecc1EG046771, Thecc1EG046826, Thecc1EG046905, Thecc1EG046914, Thecc1EG046916, Thecc1EG046926, Thecc1EG046945, Thecc1EG047015, Thecc1EG047031, Thecc1EG047078, Thecc1EG047097, Thecc1EG047111
